Phenylalanine, tyrosine and tryptophan biosynthesis - Rhizobium croatiense
KEGG pathway rct00400
Organism: Rhizobium croatiense (Prokaryotes > Bacteria > Alphaproteobacteria > Rhizobium)
Projected from a reference pathway through KEGG orthologs, so not all of it need apply to this organism.
Class: Metabolism > Amino acid metabolism

Shikimate pathway, phosphoenolpyruvate + erythrose-4P => chorismate (module M00022, complete in this genome)
Step 1: Phosphoenolpyruvate + D-Erythrose 4-phosphate => 2-Dehydro-3-deoxy-D-arabino-heptonate 7-phosphate. Phosphoenolpyruvate + D-Erythrose 4-phosphate + H2O <=> 2-Dehydro-3-deoxy-D-arabino-heptonate 7-phosphate + Orthophosphate (R01826, EC 2.5.1.54). Catalysed by 3-deoxy-7-phosphoheptulonate synthase: PYR68_10125, PYR68_10175.
Step 2: 2-Dehydro-3-deoxy-D-arabino-heptonate 7-phosphate => 3-Dehydroquinate. 2-Dehydro-3-deoxy-D-arabino-heptonate 7-phosphate <=> 3-Dehydroquinate + Orthophosphate (R03083, EC 4.2.3.4). Catalysed by 3-dehydroquinate synthase: aroB (PYR68_18010).
Step 3: 3-Dehydroquinate <=> 3-Dehydroshikimate. 3-Dehydroquinate <=> 3-Dehydroshikimate + H2O (R03084, EC 4.2.1.10). Catalysed by 3-dehydroquinate dehydratase II: aroQ (PYR68_07725), aroQ (PYR68_08125).
Step 4: 3-Dehydroshikimate <=> Shikimate. Shikimate + NADP+ <=> 3-Dehydroshikimate + NADPH + H+ (R02413, EC 1.1.1.25). Catalysed by shikimate dehydrogenase: PYR68_19690.
Step 5: Shikimate => Shikimate 3-phosphate. ATP + Shikimate <=> ADP + Shikimate 3-phosphate (R02412, EC 2.7.1.71). Catalysed by shikimate kinase: PYR68_18015.
Step 6: Shikimate 3-phosphate <=> 5-O-(1-Carboxyvinyl)-3-phosphoshikimate. Phosphoenolpyruvate + Shikimate 3-phosphate <=> Orthophosphate + 5-O-(1-Carboxyvinyl)-3-phosphoshikimate (R03460, EC 2.5.1.19). Catalysed by 3-phosphoshikimate 1-carboxyvinyltransferase: aroA (PYR68_02685).
Step 7: 5-O-(1-Carboxyvinyl)-3-phosphoshikimate => Chorismate. 5-O-(1-Carboxyvinyl)-3-phosphoshikimate <=> Chorismate + Orthophosphate (R01714, EC 4.2.3.5). Catalysed by chorismate synthase: aroC (PYR68_02940).

Tryptophan biosynthesis, chorismate => tryptophan (module M00023, complete in this genome)
Step 1: Chorismate => Anthranilate. Chorismate + Ammonia <=> Anthranilate + Pyruvate + H2O (R00985, EC 4.1.3.27). Catalysed by anthranilate synthase: PYR68_13755. Alternatively: Chorismate + L-Glutamine <=> Anthranilate + Pyruvate + L-Glutamate (R00986, EC 4.1.3.27). Catalysed by anthranilate synthase: PYR68_13755.
Step 2: Anthranilate <=> N-(5-Phospho-D-ribosyl)anthranilate. N-(5-Phospho-D-ribosyl)anthranilate + Diphosphate <=> Anthranilate + 5-Phospho-alpha-D-ribose 1-diphosphate (R01073, EC 2.4.2.18). Catalysed by anthranilate phosphoribosyltransferase: trpD (PYR68_09250).
Step 3: N-(5-Phospho-D-ribosyl)anthranilate <=> 1-(2-Carboxyphenylamino)-1-deoxy-D-ribulose 5-phosphate (R03509, EC 5.3.1.24). Catalysed by phosphoribosylanthranilate isomerase: PYR68_19775.
Step 4: 1-(2-Carboxyphenylamino)-1-deoxy-D-ribulose 5-phosphate <=> Indoleglycerol phosphate. 1-(2-Carboxyphenylamino)-1-deoxy-D-ribulose 5-phosphate <=> Indoleglycerol phosphate + CO2 + H2O (R03508, EC 4.1.1.48). Catalysed by indole-3-glycerol phosphate synthase: trpC (PYR68_09255).
Step 5: Indoleglycerol phosphate <=> L-Tryptophan. L-Serine + Indoleglycerol phosphate <=> L-Tryptophan + D-Glyceraldehyde 3-phosphate + H2O (R02722, EC 4.2.1.20). Catalysed by tryptophan synthase alpha chain: trpA (PYR68_19785); tryptophan synthase beta chain: trpB (PYR68_19780).

Phenylalanine biosynthesis, chorismate => phenylpyruvate => phenylalanine (module M00024, partly present)
Step 1: Chorismate <=> Prephenate (R01715, EC 5.4.99.5). Catalysed by chorismate mutase: PYR68_18785.
Step 2: Prephenate => Phenylpyruvate. Prephenate <=> Phenylpyruvate + H2O + CO2 (R01373, EC 4.2.1.51). Catalysed by prephenate dehydratase: PYR68_20410.
Step 3: Phenylpyruvate <=> L-Phenylalanine. L-Phenylalanine + 2-Oxoglutarate <=> Phenylpyruvate + L-Glutamate (R00694, EC 2.6.1.1, 2.6.1.9). Catalysed by aspartate aminotransferase: PYR68_13375; histidinol-phosphate aminotransferase: PYR68_05090, hisC (PYR68_17935), hisC (PYR68_19060).

Further reactions
- Prephenate <=> 3-(4-Hydroxyphenyl)pyruvate. Prephenate + NAD+ <=> 3-(4-Hydroxyphenyl)pyruvate + CO2 + NADH + H+ (R01728, EC 1.3.1.12). Catalysed by cyclohexadieny/prephenate dehydrogenase: PYR68_17930.
- 3-(4-Hydroxyphenyl)pyruvate <=> L-Tyrosine. L-Tyrosine + 2-Oxoglutarate <=> 3-(4-Hydroxyphenyl)pyruvate + L-Glutamate (R00734, EC 2.6.1.1, 2.6.1.9). Catalysed by aspartate aminotransferase: PYR68_13375; histidinol-phosphate aminotransferase: PYR68_05090, hisC.
- L-Arogenate => L-Tyrosine. L-Arogenate + NAD+ <=> L-Tyrosine + CO2 + NADH + H+ (R00732, EC 1.3.1.43). Catalysed by cyclohexadieny/prephenate dehydrogenase: PYR68_17930.
- L-Arogenate => L-Phenylalanine. L-Arogenate <=> L-Phenylalanine + H2O + CO2 (R00691, EC 4.2.1.51). Catalysed by prephenate dehydratase: PYR68_20410.
- Shikimate <=> 3-Dehydroshikimate. Shikimate + NAD+ <=> 3-Dehydroshikimate + NADH + H+ (R06847, EC 1.1.1.24). Catalysed by quinate/shikimate dehydrogenase (NAD+): PYR68_08115.
- Indoleglycerol phosphate <=> Indole. Indoleglycerol phosphate <=> Indole + D-Glyceraldehyde 3-phosphate (R02340, EC 4.2.1.20). Catalysed by tryptophan synthase alpha chain: trpA; tryptophan synthase beta chain: trpB.
- Indole => L-Tryptophan. L-Serine + Indole <=> L-Tryptophan + H2O (R00674, EC 4.2.1.20). Catalysed by tryptophan synthase alpha chain: trpA; tryptophan synthase beta chain: trpB.
- L-Phenylalanine => L-Tyrosine. Tetrahydrobiopterin + L-Phenylalanine + Oxygen <=> Dihydrobiopterin + L-Tyrosine + H2O (R01795, EC 1.14.16.1). Catalysed by phenylalanine-4-hydroxylase: PYR68_07065.
- Quinate <=> 3-Dehydroquinate. Quinate + NAD+ <=> 3-Dehydroquinate + NADH + H+ (R01872, EC 1.1.1.24). Catalysed by quinate/shikimate dehydrogenase (NAD+): PYR68_08115.

Modules complete in this genome
- Shikimate pathway, phosphoenolpyruvate + erythrose-4P => chorismate (M00022)
- Tryptophan biosynthesis, chorismate => tryptophan (M00023)
